Organism: Torulaspora globosa. Proteins placed by automatic annotation (unreviewed entries).

Sub-pathway: phosphatidylglycerol from CDP-diacylglycerol
Step 1 of 2: CDP-diacylglycerol--glycerol-3-phosphate 1-phosphatidyltransferase (EC 2.7.8.5). Genes: HG536_0C02910 (A0A7G3ZF36), HG537_0H02910 (A0A7H9HZF5)
  a CDP-1,2-diacyl-sn-glycerol + sn-glycerol 3-phosphate = a 1,2-diacyl-sn-glycero-3-phospho-(1'-sn-glycero-3'-phosphate) + CMP + H(+) [RHEA:12593]

Pathway: phosphatidylglycerol biosynthesis (phospholipid metabolism) in Torulaspora globosa.
